A KEGG organism pathway
Organism: Peribacillus psychrosaccharolyticus (Prokaryotes > Bacteria > Bacilli > Peribacillus)
Genes are placed on KEGG's reference pathway by orthology. The organism may not use every step.

Reaction sequence 1:
(1) Propanoyl-CoA => (S)-Methylmalonyl-CoA. ATP + Propanoyl-CoA + HCO3- <=> ADP + Orthophosphate + (S)-Methylmalonyl-CoA (R01859, EC 6.4.1.3). Catalysed by propionyl-CoA carboxylase beta subunit: I6J18_21070.
(2) (S)-Methylmalonyl-CoA <=> (R)-Methylmalonyl-CoA. (R)-Methylmalonyl-CoA <=> (S)-Methylmalonyl-CoA (R02765, EC 5.1.99.1). Catalysed by methylmalonyl-CoA/ethylmalonyl-CoA epimerase: mce (I6J18_21065), I6J18_23000.
(3) (R)-Methylmalonyl-CoA <=> Succinyl-CoA (R00833, EC 5.4.99.2). Catalysed by methylmalonyl-CoA mutase: I6J18_21010, scpA (I6J18_21015).

Further reactions:
* Propanoyl-CoA <=> Propenoyl-CoA. Electron-transferring flavoprotein + Propanoyl-CoA <=> Reduced electron-transferring flavoprotein + Propenoyl-CoA (R04432, EC 1.3.8.1). Catalysed by butyryl-CoA dehydrogenase: I6J18_15455.
* 3-Oxopropanoate => Acetyl-CoA. 3-Oxopropanoate + CoA + NAD+ <=> Acetyl-CoA + CO2 + NADH + H+ (R00705, EC 1.2.1.18, 1.2.1.27). Catalysed by malonate-semialdehyde dehydrogenase (acetylating) / methylmalonate-semialdehyde dehydrogenase: I6J18_03540, I6J18_09000.
* 3-Oxopropanoate => Acetyl-CoA. 3-Oxopropanoate + CoA + NADP+ <=> Acetyl-CoA + CO2 + NADPH + H+ (R00706, EC 1.2.1.18). Catalysed by malonate-semialdehyde dehydrogenase (acetylating) / methylmalonate-semialdehyde dehydrogenase: I6J18_03540, I6J18_09000.
* Oxaloacetate + Propanoyl-CoA <=> 2-Methylcitrate. 2-Methylcitrate + CoA <=> Propanoyl-CoA + Oxaloacetate + H2O (R00931, EC 2.3.3.5). Catalysed by 2-methylcitrate synthase: citZ (I6J18_18580).
* (Z)-But-2-ene-1,2,3-tricarboxylate <=> (2S,3R)-3-Hydroxybutane-1,2,3-tricarboxylate. (2S,3R)-3-Hydroxybutane-1,2,3-tricarboxylate <=> (Z)-But-2-ene-1,2,3-tricarboxylate + H2O (R04425, EC 4.2.1.99). Catalysed by aconitate hydratase A / 2-methylisocitrate dehydratase: acnA (I6J18_05680).
* (2S,3R)-3-Hydroxybutane-1,2,3-tricarboxylate <=> Succinate. (2S,3R)-3-Hydroxybutane-1,2,3-tricarboxylate <=> Pyruvate + Succinate (R00409, EC 4.1.3.30). Catalysed by isocitrate/methylisocitrate lyase: aceA (I6J18_18565).
* Propanoyl-CoA <=> Propionyladenylate. Propionyladenylate + CoA <=> AMP + Propanoyl-CoA (R00926, EC 6.2.1.1). Catalysed by acetyl-CoA synthetase: I6J18_05530, acsA (I6J18_18225), I6J18_18390.
* Propionyladenylate <=> Propanoate. ATP + Propanoate <=> Diphosphate + Propionyladenylate (R01354, EC 6.2.1.1). Catalysed by acetyl-CoA synthetase: I6J18_05530, acsA, I6J18_18390.
* Propanoate <=> Propanoyl-CoA. ATP + Propanoate + CoA <=> ADP + Orthophosphate + Propanoyl-CoA (R00920, EC 6.2.1.13). Catalysed by acetate---CoA ligase (ADP-forming): I6J18_04400.
* Propanoyl phosphate <=> Propanoyl-CoA. Propanoyl-CoA + Orthophosphate <=> Propanoyl phosphate + CoA (R00921, EC 2.3.1.8). Catalysed by phosphate acetyltransferase: pta (I6J18_15360).
* 2-Oxobutanoate <=> Propanoyl-CoA. 2-Oxobutanoate + CoA <=> Propanoyl-CoA + Formate (R06987, EC 2.3.1.54). Catalysed by formate C-acetyltransferase: pflB (I6J18_11385).
* Thiamin diphosphate + 2-Oxobutanoate => 2-(alpha-Hydroxypropyl)thiamine diphosphate. 2-Oxobutanoate + Thiamin diphosphate <=> 2-(alpha-Hydroxypropyl)thiamine diphosphate + CO2 (R10996, EC 1.2.4.4). Catalysed by 2-oxoisovalerate dehydrogenase E1 component subunit alpha: I6J18_20990; 2-oxoisovalerate dehydrogenase E1 component subunit beta: I6J18_20995.
* 2-(alpha-Hydroxypropyl)thiamine diphosphate + Enzyme N6-(lipoyl)lysine <=> Enzyme N6-(S-propyldihydrolipoyl)lysine + Thiamin diphosphate (R10997, EC 1.2.4.4). Catalysed by 2-oxoisovalerate dehydrogenase E1 component subunit alpha: I6J18_20990; 2-oxoisovalerate dehydrogenase E1 component subunit beta: I6J18_20995.
* Enzyme N6-(S-propyldihydrolipoyl)lysine => Enzyme N6-(dihydrolipoyl)lysine + Propanoyl-CoA. Propanoyl-CoA + Enzyme N6-(dihydrolipoyl)lysine <=> CoA + Enzyme N6-(S-propyldihydrolipoyl)lysine (R10998, EC 2.3.1.168). Catalysed by 2-oxoisovalerate dehydrogenase E2 component (dihydrolipoyl transacylase): I6J18_21000.
* Enzyme N6-(dihydrolipoyl)lysine => Enzyme N6-(lipoyl)lysine. Enzyme N6-(dihydrolipoyl)lysine + NAD+ <=> Enzyme N6-(lipoyl)lysine + NADH + H+ (R07618, EC 1.8.1.4). Catalysed by dihydrolipoyl dehydrogenase: lpdA (I6J18_07465), lpdA (I6J18_20985).
* Propanoate <=> Propanoyl phosphate. ATP + Propanoate <=> ADP + Propanoyl phosphate (R01353, EC 2.7.2.1). Catalysed by acetate kinase: I6J18_18440.
* Propenoyl-CoA => Propanoyl-CoA. Propanoyl-CoA + NADP+ <=> Propenoyl-CoA + NADPH + H+ (R00919, EC 1.3.1.-). Catalysed by acrylyl-CoA reductase (NADPH): I6J18_02375.
* Acetyl-CoA => Malonyl-CoA. ATP + Acetyl-CoA + HCO3- <=> ADP + Orthophosphate + Malonyl-CoA (R00742, EC 6.4.1.2). Catalysed by acetyl-CoA carboxylase, biotin carboxylase subunit: I6J18_05565, accC (I6J18_20895); acetyl-CoA carboxylase carboxyl transferase subunit alpha: accA (I6J18_18540); acetyl-CoA carboxylase carboxyl transferase subunit beta: I6J18_18535; acetyl-CoA carboxylase biotin carboxyl carrier protein: I6J18_05560, accB (I6J18_20890).
* (S)-Methylmalonate semialdehyde => Propanoyl-CoA. (S)-Methylmalonate semialdehyde + CoA + NAD+ <=> Propanoyl-CoA + CO2 + NADH + H+ (R00935, EC 1.2.1.27). Catalysed by malonate-semialdehyde dehydrogenase (acetylating) / methylmalonate-semialdehyde dehydrogenase: I6J18_03540, I6J18_09000.
* Succinate <=> Succinyl-CoA. ATP + Succinate + CoA <=> ADP + Orthophosphate + Succinyl-CoA (R00405, EC 6.2.1.5). Catalysed by succinyl-CoA synthetase alpha subunit: sucD (I6J18_06675); succinyl-CoA synthetase beta subunit: sucC (I6J18_06680).
* 2-Hydroxybutanoic acid <=> 2-Oxobutanoate. 2-Hydroxybutanoic acid + NAD+ <=> 2-Oxobutanoate + NADH + H+ (R01000, EC 1.1.1.27). Catalysed by L-lactate dehydrogenase: I6J18_08750, I6J18_17465.
* Glycerone phosphate => Methylglyoxal. Glycerone phosphate <=> Methylglyoxal + Orthophosphate (R01016, EC 4.2.3.3). Catalysed by methylglyoxal synthase: mgsA (I6J18_21750).
* (S)-Lactaldehyde <=> Methylglyoxal. (S)-Lactaldehyde + NADP+ <=> Methylglyoxal + NADPH + H+ (R02260, EC 1.1.1.283). Catalysed by methylglyoxal/glyoxal reductase: I6J18_04860, I6J18_10490.

The pathway described above: Propanoate metabolism - Peribacillus psychrosaccharolyticus
KEGG pathway ppsr00640
Class: Metabolism > Carbohydrate metabolism
